A KEGG organism pathway
Organism: Dendrobium catenatum (Eukaryotes > Plants > Monocots > Orchid family)
Projected from a reference pathway through KEGG orthologs, so not all of it need apply to this organism.

[Genes]
110101389: uncharacterized protein LOC110101389 isoform X1 [K01190; EC 3.2.1.23]
110115366: beta-galactosidase 8 [K12309; EC 3.2.1.23]
110093451: beta-hexosaminidase 2 [K12373; EC 3.2.1.52]
110105956: beta-hexosaminidase 1 [K12373; EC 3.2.1.52]
110095258: beta-hexosaminidase 3 [K12373; EC 3.2.1.52]
110105219: beta-hexosaminidase 2-like [K12373; EC 3.2.1.52]
110094505: alpha-mannosidase At3g26720 isoform X1 [K01191; EC 3.2.1.24]
110097507: alpha-mannosidase At3g26720 [K01191; EC 3.2.1.24]
110104094: alpha-mannosidase-like [K01191; EC 3.2.1.24]
110112175: alpha-mannosidase [K01191; EC 3.2.1.24]
110094090: cytosolic endo-beta-N-acetylglucosaminidase 1 isoform X1 [K01227; EC 3.2.1.96]
110106703: alpha-L-fucosidase 1 [K01206; EC 3.2.1.51]
110101206: alpha-L-fucosidase 1 [K01206; EC 3.2.1.51]
110103514: alpha-L-fucosidase 2 [K15923; EC 3.2.1.51]
110111178: probable isoaspartyl peptidase/L-asparaginase 3 isoform X1 [K01444; EC 3.5.1.26]
110106679: non-lysosomal glucosylceramidase [K17108; EC 3.2.1.45]
110113188: non-lysosomal glucosylceramidase isoform X1 [K17108; EC 3.2.1.45]
110108186: non-lysosomal glucosylceramidase [K17108; EC 3.2.1.45]

Name of this pathway: Other glycan degradation - Dendrobium catenatum
KEGG pathway dct00511
Class: Metabolism > Glycan biosynthesis and metabolism
